# Tryptophan metabolism - Nostoc flagelliforme
KEGG pathway nfl00380
Organism: Nostoc flagelliforme (Prokaryotes > Bacteria > Cyanobacteriota > Nostoc)
Projected from a reference pathway through KEGG orthologs, so not all of it need apply to this organism.
Class: Metabolism > Amino acid metabolism

[Reactions]
- 5-Hydroxy-L-tryptophan => Serotonin. 5-Hydroxy-L-tryptophan <=> Serotonin + CO2 (R02701, EC 4.1.1.28). Catalysed by aromatic-L-amino-acid/L-tryptophan decarboxylase: COO91_08641.
- L-Tryptophan => Tryptamine. L-Tryptophan <=> Tryptamine + CO2 (R00685, EC 4.1.1.105, 4.1.1.28). Catalysed by aromatic-L-amino-acid/L-tryptophan decarboxylase: COO91_08641.
- 3-Hydroxyanthranilate => Cinnavalininate. 2 3-Hydroxyanthranilate + 4 Oxygen <=> Cinnavalininate + 2 Superoxide + 2 Hydrogen peroxide + 2 H+ (R02670, EC 1.11.1.6). Catalysed by catalase: COO91_00221, COO91_05865.
- Indole-3-acetaldehyde => Indole-3-acetate. Indole-3-acetaldehyde + NAD+ + H2O <=> Indole-3-acetate + NADH + H+ (R02678, EC 1.2.1.3). Catalysed by aldehyde dehydrogenase (NAD+): COO91_02351, COO91_02963.
- (Indol-3-yl)acetamide => Indole-3-acetate. (Indol-3-yl)acetamide + H2O <=> Indole-3-acetate + Ammonia (R03096, EC 3.5.1.4). Catalysed by amidase: COO91_09014.
- 2-Oxoadipate => Glutaryl-CoA. 2-Oxoadipate + CoA + NAD+ <=> Glutaryl-CoA + CO2 + NADH + H+ (R01933, EC 1.2.1.-). Catalysed by dihydrolipoyl dehydrogenase: COO91_06008.
- Acetoacetyl-CoA => Acetyl-CoA. 2 Acetyl-CoA <=> CoA + Acetoacetyl-CoA (R00238, EC 2.3.1.9). Catalysed by acetyl-CoA C-acetyltransferase: COO91_02130.
- 5-Hydroxykynurenine => 5-Hydroxykynurenamine. 5-Hydroxykynurenamine + CO2 <=> 5-Hydroxykynurenine (R04909, EC 4.1.1.28). Catalysed by aromatic-L-amino-acid/L-tryptophan decarboxylase: COO91_08641.
- 5-Hydroxyindoleacetaldehyde => 5-Hydroxyindoleacetate. 5-Hydroxyindoleacetaldehyde + NAD+ + H2O <=> 5-Hydroxyindoleacetate + H+ + NADH (R04903, EC 1.2.1.3). Catalysed by aldehyde dehydrogenase (NAD+): COO91_02351, COO91_02963.
